Protein modification > phosphorylation > TKL protein kinase superfamily > protein kinase (Extensin)
Petunia axillaris, MapMan bin assignment (PLAZA 5.0)

Identifier: 18.4.1.18
Parent bin: Protein modification > phosphorylation > TKL protein kinase superfamily

Genes assigned to this bin (5):
Peaxi162Scf00036g01015, Peaxi162Scf00037g00018, Peaxi162Scf00043g00189, Peaxi162Scf00469g00525, Peaxi162Scf00691g00424
